Pathway: Quorum sensing - Caldicellulosiruptor acetigenus 6A
KEGG pathway clc02024
Organism: Caldicellulosiruptor acetigenus 6A (Prokaryotes > Bacteria > other Bacillota > Caldicellulosiruptor)
The steps and any description are KEGG's general ones. This genome's genes are matched to them by orthology.
Class: Cellular Processes > Cellular community - prokaryotes

Quorum sensing (QS) is a regulatory system that allows bacteria to share information about cell density and adjust gene expression accordingly. All QS bacteria produce and release chemical signal molecules called autoinducers (AIs) that increase in concentration as a function of cell density. The most commonly studied AIs belong to one of the following three categories: acylated homoserine lactones, also referred to as AI-1, used by Gram-negative bacteria; peptide signals, used by Gram-positive bacteria; and AI-2, used by both Gram-negative and Gram-positive bacteria. QS can be divided into at least 4 steps: production of AIs by the bacterial cell; release of AIs, either actively or passively, into the surrounding environment; recognition of AIs by specific receptors; and leading to changes in gene regulation once they exceed a threshold concentration. The processes controlled by QS include virulence, competence, conjugation, antibiotic production, motility, sporulation, and biofilm formation.

Genes:
Calla_0871: Protein hfq [K03666]
Calla_1109: Chorismate binding domain-containing protein [K01657; EC 4.1.3.27]
Calla_1108: glutamine amidotransferase of anthranilate synthase [K01658; EC 4.1.3.27]
Calla_1185: Extracellular ligand-binding receptor [K01999]
Calla_0767: Extracellular ligand-binding receptor [K01999]
Calla_0766: ABC-type transporter, integral membrane subunit [K01997]
Calla_0765: ABC-type transporter, integral membrane subunit [K01998]
Calla_0764: ABC transporter related protein [K01995]
Calla_0763: ABC transporter related protein [K01996]
Calla_0017: type 3a cellulose-binding domain protein [K01218; EC 3.2.1.78]
Calla_0987: glycoside hydrolase family 26 [K01218; EC 3.2.1.78]
Calla_2166: glycoside hydrolase family 26 [K01218; EC 3.2.1.78]
Calla_0331: riboflavin biosynthesis protein RibD [K11752; EC 3.5.4.26, 1.1.1.193]
Calla_1546: ABC-type transporter, periplasmic subunit [K15580]
Calla_1553: ABC-type transporter, integral membrane subunit [K15581]
Calla_1550: ABC-type transporter, integral membrane subunit [K15582]
Calla_1549: oligopeptide/dipeptide ABC transporter, ATPase subunit [K15583]
Calla_0994: ABC-type bacteriocin transporter [K20344]
Calla_2064: ABC-type bacteriocin transporter [K20344]
Calla_0400: peptidase C39 bacteriocin processing [K20344]
Calla_0993: secretion protein HlyD family protein [K20345]
Calla_2063: secretion protein HlyD family protein [K20345]
Calla_2485: membrane protein insertase, YidC/Oxa1 family [K03217]
Calla_0951: preprotein translocase, SecE subunit [K03073]
Calla_1883: preprotein translocase, SecG subunit [K03075]
Calla_1139: preprotein translocase, SecY subunit [K03076]
Calla_2022: preprotein translocase, YajC subunit [K03210]
Calla_1876: Protein translocase subunit secA [K03070; EC 7.4.2.8]
Calla_0579: signal recognition particle-docking protein FtsY [K03110]
Calla_1379: signal recognition particle protein [K03106; EC 3.6.5.4]
Calla_0725: sporulation transcriptional activator Spo0A [K07699]

Compounds on the reference map, across all species:
Oxygen; Orthophosphate; Sulfate; Succinate semialdehyde; 4-Aminobutanoate; L-Noradrenaline; L-Adrenaline; L-Fucose; N-Butyryl-L-homoserine lactone; N-(3-Oxooctanoyl)homoserine lactone; N-Heptanoylhomoserine lactone; N-(3-Hydroxy-7-cis-tetradecenoyl)homoserine lactone; 2-Heptyl-3-hydroxy-quinolone; AI-2; 3',5'-Cyclic diGMP; CAI-1; N-Acyl-L-homoserine lactone; cis-11-Methyl-2-dodecenoic acid; 2-Heptyl-4(1H)-quinolone; N-(4-Coumaroyl)-L-homoserine lactone; (4S)-4-Hydroxy-5-phosphooxypentane-2,3-dione; N-(3-Hydroxybutanoyl)-L-homoserine lactone; N-Hexanoyl-L-homoserine lactone; N-(3-Oxohexanoyl)-L-homoserine lactone; N-Octanoyl-L-homoserine lactone; N-3-Hydroxyoctanoyl-L-homoserine lactone; N-3-Oxo-dodecanoyl-L-homoserine lactone; cis-2-Dodecenoic acid; AIP-1; CSP; CSP; Blp; SHP2; SHP3; cCF10; iCF10; cAD1; iAD1; ComX pheromone; PhrA pentapeptide; PhrC pentapeptide; PhrE pentapeptide; PhrF pentapeptide; PhrG pentapeptide; PhrH pentapeptide; PhrK pentapeptide; NprX peptide; PapR peptide; AIP-2; AIP-3; AIP-4; AgrD peptide; AgrD1 peptide; GBAP; R-THMF

Related pathways:
Flagellar assembly
